Lysine biosynthesis in Microvirga flocculans ATCC BAA 817
Subsystem of EMBL GEMs Microvirga flocculans ATCC BAA 817, a genome-scale metabolic model of Microvirga flocculans ATCC BAA 817. It holds 3 reactions and 2 genes.
The model file names no subsystems; reactions are grouped by the subsystem or pathway that their identifiers have in BiGG, VMH, KEGG or MetaCyc, so a group may be only a fragment of its pathway.

reaction | equation | compartment | EC | gene rule | PMID
THPAT: L-2,3,4,5-tetrahydrodipicolinate N2-acetyltransferase | Acetyl-CoA + H2O + 2,3,4,5-Tetrahydrodipicolinate => CoA + N-Acetyl-L-2-amino-6-oxopimelate | cytosol | 2.3.1.89 | WP_027314714.1 | -
ADAPAT: E N-acetyl-L,L-diaminopimelate aminotransferase | L-Glutamate + N-Acetyl-L-2-amino-6-oxopimelate <=> 2-Oxoglutarate + N6-Acetyl-LL-2,6-diaminoheptanedioate | cytosol | 2.6.1.- | WP_027316533.1 | -
DAPDA: N-acetyl-L,L-diaminopimelate deacetylase | H2O + N6-Acetyl-LL-2,6-diaminoheptanedioate <=> LL-2,6-Diaminoheptanedioate + Acetate | cytosol | 3.5.1.47 | - | -